CTP biosynthesis via salvage pathway in Myroides albus

Class: Pyrimidine metabolism. Proteins placed by automatic annotation (unreviewed entries).

Sub-pathway: CTP from cytidine
Step 1 of 3: uridine/cytidine kinase (EC 2.7.1.48). Genes: GJV76_12530 (A0A6I3LN76)
  uridine + ATP = UMP + ADP + H(+) [RHEA:16825]
  cytidine + ATP = CMP + ADP + H(+) [RHEA:24674]
